Organism: Vibrio fortis. Proteins placed by automatic annotation (unreviewed entries).

Member: 3-deoxy-8-phosphooctulonate synthase (EC 2.5.1.55). Genes: kdsA (VFDL14_07890, A0A066UYZ5)
  D-arabinose 5-phosphate + phosphoenolpyruvate + H2O = 3-deoxy-alpha-D-manno-2-octulosonate-8-phosphate + phosphate [RHEA:14053]
Member: Kdo2-lipid IVA acyltransferase (EC 2.3.1.241). Genes: lpxL (VFDL14_15380, A0A066UMD6), lpxL (VFDL14_21150, A0A066UT80)
  an alpha-Kdo-(2->4)-alpha-Kdo-(2->6)-lipid IVA + a fatty acyl-[ACP] = an alpha-Kdo-(2->4)-alpha-Kdo-(2->6)-(acyl)-lipid IVA + holo-[ACP] [RHEA:69396]
Member: acyl-Kdo2-lipid IVA acyltransferase (EC 2.3.1.243). Genes: lpxM (VFDL14_15590, A0A066URX0)
  an alpha-Kdo-(2->4)-alpha-Kdo-(2->6)-(acyl)-lipid IVA + a fatty acyl-[ACP] = an alpha-Kdo-(2->4)-alpha-Kdo-(2->6)-lipid A + holo-[ACP] [RHEA:69400]

Pathway: lipopolysaccharide biosynthesis (bacterial outer membrane biogenesis) in Vibrio fortis.
